# Butanoate metabolism - Phosphitispora sp. TUW77
KEGG pathway phos00650
Organism: Phosphitispora sp. TUW77 (Prokaryotes > Bacteria > Clostridia > Phosphitispora)
Genes are placed on KEGG's reference pathway by orthology. The organism may not use every step.
Only part of this genome's gene assignments is listed here.
Class: Metabolism > Carbohydrate metabolism

Reactions
Pyruvate => (S)-2-Acetolactate. (S)-2-Acetolactate + CO2 <=> 2 Pyruvate (R00226, EC 2.2.1.6). Catalysed by acetolactate synthase I/II/III large subunit: ilvB (ABFY19_01405), ilvB (ABFY19_01420); acetolactate synthase I/III small subunit: ilvN (ABFY19_01410).
Butanoic acid <=> Butanoylphosphate. ATP + Butanoic acid <=> ADP + Butanoylphosphate (R01688, EC 2.7.2.7). Catalysed by butyrate kinase: buk (ABFY19_06240).
